Lipid metabolism > lipid A biosynthesis > UDP-3-O-(3-hydroxymyristoyl)glucosamine N-acyltransferase (LpxD)
Setaria italica, MapMan bin assignment (PLAZA 5.0)

Identifier: 5.6.3
Parent bin: Lipid metabolism > lipid A biosynthesis

Genes assigned to this bin (1):
- Seita.2G130000
